# Multi-process regulation > Programmed Cell Death (PCD) system > vacuole-mediated cell death > metacaspase-like regulator (MCP1)

Organism: Arabidopsis thaliana
Source: MapMan bin assignment (PLAZA 5.0)

Genes assigned to this bin (3):
- MC2 (metacaspase 2)
- MC1 (metacaspase 1)
- MC3 (metacaspase 3)

Identifier: 27.2.4.2
Parent bin: Multi-process regulation > Programmed Cell Death (PCD) system > vacuole-mediated cell death
